Organism: Photobacterium frigidiphilum. Proteins placed by automatic annotation (unreviewed entries).

Other members. Genes: efp (C9J12_22215, A0A2T3J9Y2)

Pathway: polypeptide chain elongation (protein biosynthesis) in Photobacterium frigidiphilum.
